Organism: Glycine max
Source: MapMan bin assignment (PLAZA 5.0)

Genes assigned to this bin (8):
- LOC100816531 (protein LNK1)
- LOC100800977 (protein LNK2)
- LOC100781982 (protein LNK1)
- LOC100800895 (protein LNK1)
- LOC100797813 (protein LNK1)
- LOC100793985 (protein LNK2)
- LOC100812174 (protein LNK2)
- LOC100781565 (protein LNK2)

MapMan bin: Multi-process regulation > circadian clock system > evening element regulation > transcriptional co-activator (LNK)
Identifier: 27.1.6.1
Parent bin: Multi-process regulation > circadian clock system > evening element regulation
